A KEGG organism pathway
Organism: Leifsonia sp. PS1209 (Prokaryotes > Bacteria > Actinomycetota > Leifsonia)
The steps and any description are KEGG's general ones. This genome's genes are matched to them by orthology.
Only part of this genome's gene assignments is listed here.

Reaction sequence 1 (genes listed for only part of it):
(1) D-Glucose 1-phosphate => dTDP-glucose. dTTP + D-Glucose 1-phosphate <=> Diphosphate + dTDP-glucose (R02328, EC 2.7.7.24). Catalysed by glucose-1-phosphate thymidylyltransferase: rfbA (HF024_05075).
(2) dTDP-glucose => dTDP-4-oxo-6-deoxy-D-glucose. dTDP-glucose <=> dTDP-4-oxo-6-deoxy-D-glucose + H2O (R06513, EC 4.2.1.46). Catalysed by dTDP-glucose 4,6-dehydratase: rfbB (HF024_05060).
(3) dTDP-4-oxo-6-deoxy-D-glucose => dTDP-4-dehydro-beta-L-rhamnose. Reaction R06514.
(4) dTDP-4-dehydro-beta-L-rhamnose => dTDP-L-rhamnose. dTDP-L-rhamnose + NADP+ <=> dTDP-4-dehydro-beta-L-rhamnose + NADPH + H+ (R02777, EC 1.1.1.133). Catalysed by dTDP-4-dehydrorhamnose reductase: rfbD (HF024_05055).

Further reactions:
  D-Glucose 1-phosphate <=> D-Glucose 6-phosphate (R08639, EC 5.4.2.2). Catalysed by phosphoglucomutase: HF024_01530.
  D-Glucose => D-Glucose 6-phosphate. ATP + D-Glucose <=> ADP + D-Glucose 6-phosphate (R00299, EC 2.7.1.2). Catalysed by glucokinase: HF024_00685.

The pathway described above: Streptomycin biosynthesis - Leifsonia sp. PS1209
KEGG pathway leif00521
Class: Metabolism > Biosynthesis of other secondary metabolites

Streptomycin is an aminocyclitol-aminoglycoside antibiotic produced by Streptomyces griseus. Streptomycin consists of aminocyclitol (streptidine), 6-deoxyhexose (streptose), and N-methyl-L-glucosamine moieties, which are formed by independent biosynthetic pathways. All of the moieties are derived from D-glucose. The streptidine moiety is synthesized via myo-inositol, which is then oxidized at C-1 and transaminated to give scyllo-inosamine. After phosphorylation, the compound is transamidinated by arginine. The same procedure is repeated at the C-3 position. The streptose moiety is made from D-glucose via a dTDP-glucose pathway. The exact biosynthetic route for the N-methyl-L-glucosamine moiety is unknown, though the biosynthetic gene cluster have been proposed.

Modules complete in this genome:
  dTDP-L-Rha biosynthesis, Glc-1P => dTDP-L-Rha (M00793)
